# Cysteine and methionine metabolism - Nitratidesulfovibrio vulgaris Miyazaki F
KEGG pathway dvm00270
Organism: Nitratidesulfovibrio vulgaris Miyazaki F (Prokaryotes > Bacteria > Thermodesulfobacteriota > Nitratidesulfovibrio)
The steps and any description are KEGG's general ones. This genome's genes are matched to them by orthology.
Class: Metabolism > Amino acid metabolism

Cysteine biosynthesis, serine => cysteine (module M00021, complete in this genome):
1. L-Serine <=> O-Acetyl-L-serine. L-Serine + Acetyl-CoA <=> O-Acetyl-L-serine + CoA (R00586, EC 2.3.1.30). Catalysed by serine O-acetyltransferase: DvMF_2657.
2. O-Acetyl-L-serine + Hydrogen sulfide => L-Cysteine. O-Acetyl-L-serine + Hydrogen sulfide <=> L-Cysteine + Acetate (R00897, EC 2.5.1.47). Catalysed by cysteine synthase: DvMF_2658.

Methionine biosynthesis, aspartate => homoserine => methionine (module M00017, partly present):
1. L-Aspartate => 4-Phospho-L-aspartate. ATP + L-Aspartate <=> ADP + 4-Phospho-L-aspartate (R00480, EC 2.7.2.4). Catalysed by aspartate kinase: DvMF_0276.
2. 4-Phospho-L-aspartate => L-Aspartate 4-semialdehyde. L-Aspartate 4-semialdehyde + Orthophosphate + NADP+ <=> 4-Phospho-L-aspartate + NADPH + H+ (R02291, EC 1.2.1.11). Catalysed by aspartate-semialdehyde dehydrogenase: DvMF_2382.
3. L-Aspartate 4-semialdehyde <=> L-Homoserine. L-Homoserine + NAD+ <=> L-Aspartate 4-semialdehyde + NADH + H+ (R01773, EC 1.1.1.3). Catalysed by homoserine dehydrogenase: DvMF_1412. Alternatively: L-Homoserine + NADP+ <=> L-Aspartate 4-semialdehyde + NADPH + H+ (R01775, EC 1.1.1.3). Catalysed by homoserine dehydrogenase: DvMF_1412.
4. L-Homoserine <=> O-Succinyl-L-homoserine. Reaction R01777. No gene is listed for this step.
5. O-Succinyl-L-homoserine => L-Cystathionine. Reaction R03260. No gene is listed for this step.
6. From the product of step 3: L-Homoserine => O-Phospho-L-homoserine. Reaction R01771. No gene is listed for this step.
7. O-Phospho-L-homoserine => L-Cystathionine. Reaction R13363. No gene is listed for this step.
8. L-Cystathionine => L-Homocysteine. L-Cystathionine + H2O <=> L-Homocysteine + Ammonia + Pyruvate (R01286, EC 4.4.1.13). Catalysed by cysteine-S-conjugate beta-lyase: DvMF_1822.
9. L-Homocysteine => L-Methionine. 5-Methyltetrahydrofolate + L-Homocysteine <=> Tetrahydrofolate + L-Methionine (R00946, EC 2.1.1.13). Catalysed by 5-methyltetrahydrofolate--homocysteine methyltransferase: DvMF_0476. Alternatively: 5-Methyltetrahydropteroyltri-L-glutamate + L-Homocysteine <=> Tetrahydropteroyltri-L-glutamate + L-Methionine (R04405, EC 2.1.1.14). Catalysed by 5-methyltetrahydropteroyltriglutamate--homocysteine methyltransferase: DvMF_2035.

Methionine degradation (module M00035, partly present):
1. L-Methionine => S-Adenosyl-L-methionine. Orthophosphate + Diphosphate + S-Adenosyl-L-methionine <=> ATP + L-Methionine + H2O (R00177, EC 2.5.1.6). Catalysed by S-adenosylmethionine synthetase: DvMF_2941.
2. S-Adenosyl-L-methionine => S-Adenosyl-L-homocysteine. Reaction R04858. No gene is listed for this step.
3. S-Adenosyl-L-homocysteine => L-Homocysteine. S-Adenosyl-L-homocysteine + H2O <=> Adenosine + L-Homocysteine (R00192, EC 3.13.2.1). Catalysed by adenosylhomocysteinase: DvMF_2580.
4. L-Serine + L-Homocysteine => L-Cystathionine. Reaction R01290. No gene is listed for this step.

Further reactions:
  5'-Methylthioadenosine => S-Methyl-5-thio-D-ribose 1-phosphate. 5'-Methylthioadenosine + Orthophosphate <=> Adenine + S-Methyl-5-thio-D-ribose 1-phosphate (R01402, EC 2.4.2.28). Catalysed by purine-nucleoside/S-methyl-5'-thioadenosine phosphorylase / adenosine deaminase: DvMF_2317.
  S-Methyl-5-thio-D-ribose 1-phosphate <=> S-Methyl-5-thio-D-ribulose 1-phosphate (R04420, EC 5.3.1.23). Catalysed by methylthioribose-1-phosphate isomerase: DvMF_2235.
  5'-Methylthioadenosine => 5'-S-Methyl-5'-thioinosine. 5'-Methylthioadenosine + H2O <=> 5'-S-Methyl-5'-thioinosine + Ammonia (R09660, EC 3.5.4.31). Catalysed by 5-methylthioadenosine/S-adenosylhomocysteine deaminase: DvMF_0548.
  L-Aspartate 4-semialdehyde => L-Homocysteine. Hydrogen sulfide + L-Aspartate 4-semialdehyde + 2 Reduced ferredoxin + 2 H+ <=> L-Homocysteine + H2O + 2 Oxidized ferredoxin (R12505, EC 2.8.1.16). Catalysed by L-aspartate semialdehyde sulfurtransferase: DvMF_1464; L-aspartate semialdehyde sulfurtransferase ferredoxin: DvMF_0262.
  S-Inosyl-L-homocysteine => S-Adenosyl-L-homocysteine. S-Adenosyl-L-homocysteine + H2O <=> S-Inosyl-L-homocysteine + Ammonia (R00193, EC 3.5.4.28). Catalysed by 5-methylthioadenosine/S-adenosylhomocysteine deaminase: DvMF_0548.
  2-Oxobutanoate <=> (S)-2-Aminobutanoate. (S)-2-Aminobutanoate + 2-Oxoglutarate <=> 2-Oxobutanoate + L-Glutamate (R10991, EC 2.6.1.42). Catalysed by branched-chain amino acid aminotransferase: DvMF_2383, DvMF_2268.
  L-Cysteine <=> Pyruvate. L-Cysteine + H2O <=> Hydrogen sulfide + Pyruvate + Ammonia (R00782, EC 4.4.1.13). Catalysed by cysteine-S-conjugate beta-lyase: DvMF_1822.
  3-Sulfino-L-alanine => 3-Sulfinylpyruvate. 3-Sulfino-L-alanine + 2-Oxoglutarate <=> 3-Sulfinylpyruvate + L-Glutamate (R02619, EC 2.6.1.1). Catalysed by aspartate aminotransferase: DvMF_2204; aspartate aminotransferase: DvMF_2889.
  L-Cysteine <=> Mercaptopyruvate. L-Cysteine + 2-Oxoglutarate <=> Mercaptopyruvate + Glutamate (R00896, EC 2.6.1.1). Catalysed by aspartate aminotransferase: DvMF_2204; aspartate aminotransferase: DvMF_2889.
  L-Cysteate <=> 3-Sulfopyruvate. L-Cysteate + 2-Oxoglutarate <=> 3-Sulfopyruvate + L-Glutamate (R02433, EC 2.6.1.1). Catalysed by aspartate aminotransferase: DvMF_2204; aspartate aminotransferase: DvMF_2889.
  L-Cystine => Thiocysteine. L-Cystine + H2O <=> Pyruvate + Ammonia + Thiocysteine (R02408, EC 4.4.1.13). Catalysed by cysteine-S-conjugate beta-lyase: DvMF_1822.
  L-Serine => Dehydroalanine. L-Serine <=> Dehydroalanine + H2O (R00590, EC 4.3.1.17). Catalysed by L-serine dehydratase: DvMF_0011.
  3-Phosphonooxypyruvate <=> 3-Phospho-D-glycerate. 3-Phospho-D-glycerate + NAD+ <=> 3-Phosphonooxypyruvate + NADH + H+ (R01513, EC 1.1.1.95). Catalysed by D-3-phosphoglycerate dehydrogenase / 2-oxoglutarate reductase: DvMF_1902.
  O-Phospho-L-serine => L-Cysteine. O-Phospho-L-serine + Hydrogen sulfide <=> L-Cysteine + Orthophosphate (R07274, EC 2.5.1.47). Catalysed by cysteine synthase: DvMF_2658.
  (2R)-3-Sulfolactate <=> 3-Sulfopyruvate. (2R)-3-Sulfolactate + NADP+ <=> 3-Sulfopyruvate + NADPH + H+ (R07137, EC 1.1.1.338). Catalysed by (2R)-3-sulfolactate dehydrogenase (NADP+): DvMF_1995.
  (2R)-3-Sulfolactate => HSO3- + Pyruvate. (2R)-3-Sulfolactate <=> Pyruvate + HSO3- (R07633, EC 4.4.1.24). Catalysed by (2R)-sulfolactate sulfo-lyase subunit alpha: DvMF_2006, DvMF_2004; (2R)-sulfolactate sulfo-lyase subunit beta: DvMF_2003, DvMF_2005.

Modules complete in this genome:
  Cysteine biosynthesis, serine => cysteine (M00021)
